Phosphate and sulfur in Arcobacter cibarius LMG 21996
Subsystem of EMBL GEMs Arcobacter cibarius LMG 21996, a genome-scale metabolic model of Arcobacter cibarius LMG 21996. It holds 7 reactions and 1 gene.
The model file names no subsystems; reactions are grouped by the subsystem or pathway that their identifiers have in BiGG, VMH, KEGG or MetaCyc, so a group may be only a fragment of its pathway.

- O2 + Ethanesulfonate + Flavin mononucleotide reduced -> Acetaldehyde + FMN + H+ + H2O + Sulfite in the cytosol. FMN dependent monooxygenase  ethanesulfonate, encoded by WP_024776245.1.
- Methanesulfonate + O2 + Flavin mononucleotide reduced -> Formaldehyde + FMN + H+ + H2O + Sulfite in the cytosol. FmnRD dependent monooxygenase  methanesulfonate, encoded by WP_024776245.1.
- O2 + Butanesulfonate + Flavin mononucleotide reduced -> Butanal + FMN + H+ + H2O + Sulfite in the cytosol. FMN dependent monooxygenase  butanesulfonate, encoded by WP_024776245.1.
- O2 + Flavin mononucleotide reduced + Hexanesulfonate -> FMN + H+ + H2O + Sulfite + Hexanal in the cytosol. FMN dependent monooxygenase  hexanesulfonate, encoded by WP_024776245.1.
- O2 + Taurine + Flavin mononucleotide reduced -> FMN + H+ + H2O + Sulfite + Aminoacetaldehyde in the cytosol. FMN dependent monooxygenase  taurine, encoded by WP_024776245.1.
- O2 + Flavin mononucleotide reduced + Sulfoacetate -> FMN + Glyoxylate + H+ + H2O + Sulfite in the cytosol. FMN dependent monooxygenase  sulfoacetate, encoded by WP_024776245.1.
- O2 + Flavin mononucleotide reduced + Isethionate -> FMN + Glycolaldehyde + H+ + H2O + Sulfite in the cytosol. FMN dependent monooxygenase  isethionate, encoded by WP_024776245.1.